MapMan bin: Multi-process regulation > Rop-GTPase regulatory system > ROP GTPase effector activities > GTPase effector (BDR)
Species: Asparagus officinalis
Database: MapMan bin assignment (PLAZA 5.0)
Identifier: 27.4.5.3
Parent bin: Multi-process regulation > Rop-GTPase regulatory system > ROP GTPase effector activities

Genes assigned to this bin (9):
evm.TU.AsparagusV1_07.2903.V1.1, evm.TU.AsparagusV1_02.66.V1.1, evm.TU.AsparagusV1_03.2162.V1.1, evm.TU.AsparagusV1_08.1240.V1.1, evm.TU.AsparagusV1_03.1087.V1.1, evm.TU.AsparagusV1_07.3035.V1.1, evm.TU.AsparagusV1_01.1968.V1.1, evm.TU.AsparagusV1_08.928.V1.1, evm.TU.AsparagusV1_07.96.V1.1
